PHAs Metabolism in Actinopolymorpha cephalotaxi CPCC 202808
Subsystem of EMBL GEMs Actinopolymorpha cephalotaxi CPCC 202808, a genome-scale metabolic model of Actinopolymorpha cephalotaxi CPCC 202808. It holds 6 reactions and 1 gene.
The model file names no subsystems; reactions are grouped by the subsystem or pathway that their identifiers have in BiGG, VMH, KEGG or MetaCyc, so a group may be only a fragment of its pathway.

1. 3 Hydroxyacyl ACPCoA Transacylase (3HAACOAT120)
   (R)-3-Hydroxydodecanoyl-[acyl-carrier protein] + Coenzyme A ⇌ Acyl carrier protein + (R)-3-Hydroxydodecanoyl-CoA  (cytosol)

2. 3 Hydroxyacyl ACPCoA Transacylase (3HAACOAT140)
   (R)-3-Hydroxytetradecanoyl-[acyl-carrier protein] + Coenzyme A ⇌ Acyl carrier protein + (R)-3-hydroxytetradecanoyl-coa  (cytosol)

3. 3 Hydroxyacyl ACPCoA Transacylase (3HAACOAT80)
   (R)-3-Hydroxyoctanoyl-[acyl-carrier protein] + Coenzyme A ⇌ Acyl carrier protein + (R)-Hydroxyoctanoyl-CoA  (cytosol)

4. 3R  3 Hydroxyacyl CoANADP oxidoreductase (RHACOAR80), EC 1.1.1.36
   3-Oxooctanoyl-CoA + H+ + Nicotinamide adenine dinucleotide phosphate - reduced ⇌ Nicotinamide adenine dinucleotide phosphate + (R)-Hydroxyoctanoyl-CoA  (cytosol)
   Genes: WP_092886483.1

5. 3R  3 Hydroxyacyl CoANADP oxidoreductase (RHACOAR140), EC 1.1.1.36
   3-Oxotetradecanoyl-CoA + H+ + Nicotinamide adenine dinucleotide phosphate - reduced ⇌ Nicotinamide adenine dinucleotide phosphate + (R)-3-hydroxytetradecanoyl-coa  (cytosol)
   Genes: WP_092886483.1

6. R  Hydroxyacyl CoANADP oxidoreductase (RHACOAR120)
   3-Oxododecanoyl-CoA + H+ + Nicotinamide adenine dinucleotide phosphate - reduced ⇌ Nicotinamide adenine dinucleotide phosphate + (R)-3-Hydroxydodecanoyl-CoA  (cytosol)
   Genes: WP_092886483.1